# LOC107425503 targets

Organism: Ziziphus jujuba
Source: PlantRegMap
Method: promoter scan with the factor's binding motif, no further support

Genes with the motif in their promoter (1327):
LOC107403288, LOC107403362, LOC107403421, LOC107403430, LOC107403449, LOC107403451, LOC107403503, LOC107403544, LOC107403576, LOC107403580, LOC107403587, LOC107403588, LOC107403668, LOC107403691, LOC107403749, LOC107403794, LOC107403821, LOC107403831, LOC107403871, LOC107403904, LOC107403923, LOC107403936, LOC107403938, LOC107403943, LOC107403947,
LOC107403997, LOC107404027, LOC107404115, LOC107404225, LOC107404325, LOC107404352, LOC107404380, LOC107404383, LOC107404553, LOC107404559, LOC107404595, LOC107404720, LOC107404758, LOC107404779, LOC107404800, LOC107404912, LOC107404958, LOC107405109, LOC107405139, LOC107405170, LOC107405172, LOC107405316, LOC107405326, LOC107405354, LOC107405373,
LOC107405388, LOC107405392, LOC107405398, LOC107405430, LOC107405454, LOC107405491, LOC107405521, LOC107405605, LOC107405641, LOC107405686, LOC107405687, LOC107405693, LOC107405697, LOC107405768, LOC107405918, LOC107405953, LOC107405985, LOC107406025, LOC107406034, LOC107406057, LOC107406076, LOC107406081, LOC107406091, LOC107406106, LOC107406145,
LOC107406146, LOC107406174, LOC107406195, LOC107406203, LOC107406230, LOC107406248, LOC107406260, LOC107406272, LOC107406307, LOC107406327, LOC107406368, LOC107406394, LOC107406420, LOC107406432, LOC107406602, LOC107406610, LOC107406617, LOC107406696, LOC107406736, LOC107406749, LOC107406751, LOC107406753, LOC107406790, LOC107406823, LOC107406877,
LOC107406884, LOC107406910, LOC107406919, LOC107406953, LOC107406958, LOC107406975, LOC107406999, LOC107407031, LOC107407050, LOC107407054, LOC107407063, LOC107407069, LOC107407148, LOC107407149, LOC107407167, LOC107407171, LOC107407243, LOC107407244, LOC107407245, LOC107407246, LOC107407251, LOC107407257, LOC107407258, LOC107407326, LOC107407327,
LOC107407370, LOC107407425, LOC107407428, LOC107407441, LOC107407475, LOC107407494, LOC107407495, LOC107407496, LOC107407526, LOC107407527, LOC107407532, LOC107407533, LOC107407547, LOC107407548, LOC107407549, LOC107407555, LOC107407562, LOC107407582, LOC107407596, LOC107407597, LOC107407609, LOC107407612, LOC107407620, LOC107407623, LOC107407624,
LOC107407625, LOC107407626, LOC107407673, LOC107407710, LOC107407726, LOC107407734, LOC107407741, LOC107407742, LOC107407757, LOC107407760, LOC107407786, LOC107407787, LOC107407804, LOC107407827, LOC107407828, LOC107407829, LOC107407833, LOC107407838, LOC107407849, LOC107407856, LOC107407857, LOC107407858, LOC107407875, LOC107407880, LOC107407902,
LOC107407903, LOC107407904, LOC107407905, LOC107407906, LOC107407907, LOC107407915, LOC107407916, LOC107407918, LOC107407919, LOC107407927, LOC107407936, LOC107407947, LOC107407950, LOC107407952, LOC107407953, LOC107407961, LOC107407971, LOC107407972, LOC107407975, LOC107407980, LOC107407984, LOC107408003, LOC107408021, LOC107408022, LOC107408025,
LOC107408026, LOC107408036, LOC107408037, LOC107408038, LOC107408039, LOC107408040, LOC107408045, LOC107408046, LOC107408049, LOC107408053, LOC107408060, LOC107408061, LOC107408073, LOC107408075, LOC107408079, LOC107408080, LOC107408081, LOC107408085, LOC107408092, LOC107408101, LOC107408102, LOC107408109, LOC107408111, LOC107408113, LOC107408114,
LOC107408116, LOC107408125, LOC107408126, LOC107408127, LOC107408133, LOC107408140, LOC107408164, LOC107408184, LOC107408190, LOC107408197, LOC107408200, LOC107408206, LOC107408209, LOC107408210, LOC107408226, LOC107408227, LOC107408228, LOC107408236, LOC107408237, LOC107408259, LOC107408260, LOC107408261, LOC107408263, LOC107408264, LOC107408266,
LOC107408269, LOC107408270, LOC107408271, LOC107408272, LOC107408273, LOC107408274, LOC107408276, LOC107408277, LOC107408295, LOC107408296, LOC107408302, LOC107408304, LOC107408307, LOC107408308, LOC107408318, LOC107408319, LOC107408321, LOC107408322, LOC107408334, LOC107408335, LOC107408340, LOC107408341, LOC107408353, LOC107408354, LOC107408355,
LOC107408356, LOC107408357, LOC107408359, LOC107408360, LOC107408363, LOC107408364, LOC107408366, LOC107408368, LOC107408369, LOC107408371, LOC107408379, LOC107408383, LOC107408385, LOC107408388, LOC107408390, LOC107408391, LOC107408393, LOC107408395, LOC107408396, LOC107408405, LOC107408406, LOC107408410, LOC107408415, LOC107408420, LOC107408421,
LOC107408422, LOC107408423, LOC107408429, LOC107408430, LOC107408438, LOC107408446, LOC107408457, LOC107408458, LOC107408470, LOC107408475, LOC107408481, LOC107408484, LOC107408487, LOC107408499, LOC107408506, LOC107408536, LOC107408538, LOC107408548, LOC107408551, LOC107408554, LOC107408562, LOC107408566, LOC107408569, LOC107408572, LOC107408573,
LOC107408584, LOC107408587, LOC107408589, LOC107408603, LOC107408605, LOC107408613, LOC107408619, LOC107408626, LOC107408627, LOC107408632, LOC107408639, LOC107408645, LOC107408648, LOC107408652, LOC107408662, LOC107408668, LOC107408670, LOC107408679, LOC107408682, LOC107408683, LOC107408684, LOC107408685, LOC107408699, LOC107408704, LOC107408711,
LOC107408714, LOC107408717, LOC107408719, LOC107408722, LOC107408731, LOC107408737, LOC107408745, LOC107408753, LOC107408754, LOC107408796, LOC107408825, LOC107408826, LOC107408829, LOC107408830, LOC107408835, LOC107408842, LOC107408854, LOC107408866, LOC107408888, LOC107408892, LOC107408893, LOC107408900, LOC107408901, LOC107408903, LOC107408918,
LOC107408919, LOC107408927, LOC107408933, LOC107408944, LOC107408952, LOC107408971, LOC107408972, LOC107408973, LOC107408978, LOC107408985, LOC107408986, LOC107408994, LOC107409001, LOC107409003, LOC107409025, LOC107409027, LOC107409029, LOC107409036, LOC107409037, LOC107409038, LOC107409039, LOC107409050, LOC107409054, LOC107409055, LOC107409066,
LOC107409067, LOC107409068, LOC107409069, LOC107409082, LOC107409086, LOC107409087, LOC107409094, LOC107409095, LOC107409111, LOC107409114, LOC107409119, LOC107409128, LOC107409133, LOC107409134, LOC107409135, LOC107409139, LOC107409145, LOC107409150, LOC107409158, LOC107409160, LOC107409170, LOC107409171, LOC107409187, LOC107409189, LOC107409193,
LOC107409194, LOC107409196, LOC107409198, LOC107409206, LOC107409209, LOC107409213, LOC107409222, LOC107409228, LOC107409231, LOC107409238, LOC107409243, LOC107409248, LOC107409251, LOC107409256, LOC107409260, LOC107409267, LOC107409273, LOC107409289, LOC107409290, LOC107409294, LOC107409300, LOC107409306, LOC107409314, LOC107409321, LOC107409329,
LOC107409330, LOC107409336, LOC107409340, LOC107409341, LOC107409360, LOC107409365, LOC107409366, LOC107409371, LOC107409383, LOC107409387, LOC107409388, LOC107409390, LOC107409395, LOC107409397, LOC107409399, LOC107409400, LOC107409421, LOC107409427, LOC107409428, LOC107409443, LOC107409449, LOC107409453, LOC107409455, LOC107409458, LOC107409460,
LOC107409463, LOC107409464, LOC107409486, LOC107409498, LOC107409501, LOC107409507, LOC107409515, LOC107409517, LOC107409533, LOC107409543, LOC107409557, LOC107409568, LOC107409569, LOC107409578, LOC107409581, LOC107409583, LOC107409600, LOC107409601, LOC107409607, LOC107409610, LOC107409616, LOC107409623, LOC107409640, LOC107409646, LOC107409647,
LOC107409664, LOC107409666, LOC107409672, LOC107409674, LOC107409677, LOC107409686, LOC107409690, LOC107409698, LOC107409702, LOC107409706, LOC107409719, LOC107409725, LOC107409796, LOC107409808, LOC107409905, LOC107409916, LOC107409943, LOC107409949, LOC107409964, LOC107409967, LOC107410007, LOC107410066, LOC107410099, LOC107410105, LOC107410145,
LOC107410166, LOC107410195, LOC107410212, LOC107410218, LOC107410219, LOC107410251, LOC107410253, LOC107410306, LOC107410323, LOC107410336, LOC107410337, LOC107410341, LOC107410356, LOC107410362, LOC107410439, LOC107410501, LOC107410503, LOC107410506, LOC107410518, LOC107410527, LOC107410562, LOC107410576, LOC107410645, LOC107410649, LOC107410657,
LOC107410681, LOC107410733, LOC107410736, LOC107410824, LOC107410847, LOC107410865, LOC107410924, LOC107410999, LOC107411020, LOC107411034, LOC107411046, LOC107411056, LOC107411058, LOC107411136, LOC107411167, LOC107411173, LOC107411177, LOC107411276, LOC107411321, LOC107411381, LOC107411500, LOC107411529, LOC107411575, LOC107411649, LOC107411664,
LOC107411768, LOC107411896, LOC107412021, LOC107412136, LOC107412187, LOC107412200, LOC107412206, LOC107412235, LOC107412256, LOC107412287, LOC107412342, LOC107412356, LOC107412371, LOC107412393, LOC107412450, LOC107412466, LOC107412522, LOC107412543, LOC107412566, LOC107412584, LOC107412602, LOC107412615, LOC107412658, LOC107412674, LOC107412707,
LOC107412710, LOC107412712, LOC107412715, LOC107412751, LOC107412823, LOC107412834, LOC107412876, LOC107412902, LOC107412917, LOC107413037, LOC107413068, LOC107413123, LOC107413136, LOC107413167, LOC107413171, LOC107413172, LOC107413203, LOC107413214, LOC107413251, LOC107413260, LOC107413261, LOC107413266, LOC107413301, LOC107413317, LOC107413329,
LOC107413342, LOC107413427, LOC107413506, LOC107413727, LOC107413734, LOC107413735, LOC107413901, LOC107413968, LOC107414048, LOC107414067, LOC107414165, LOC107414180, LOC107414192, LOC107414225, LOC107414233, LOC107414238, LOC107414258, LOC107414260, LOC107414267, LOC107414279, LOC107414295, LOC107414307, LOC107414310, LOC107414320, LOC107414342,
LOC107414380, LOC107414455, LOC107414458, LOC107414520, LOC107414567, LOC107414593, LOC107414602, LOC107414622, LOC107414623, LOC107414668, LOC107414695, LOC107414722, LOC107414846, LOC107414875, LOC107414985, LOC107414998, LOC107415014, LOC107415019, LOC107415045, LOC107415063, LOC107415075, LOC107415079, LOC107415081, LOC107415152, LOC107415153,
LOC107415188, LOC107415230, LOC107415251, LOC107415253, LOC107415268, LOC107415308, LOC107415358, LOC107415379, LOC107415381, LOC107415400, LOC107415421, LOC107415427, LOC107415435, LOC107415450, LOC107415526, LOC107415578, LOC107415583, LOC107415612, LOC107415645, LOC107415683, LOC107415703, LOC107415728, LOC107415740, LOC107415762, LOC107415792,
LOC107415810, LOC107415825, LOC107415882, LOC107415888, LOC107415908, LOC107415989, LOC107416005, LOC107416047, LOC107416066, LOC107416119, LOC107416132, LOC107416149, LOC107416156, LOC107416166, LOC107416299, LOC107416305, LOC107416332, LOC107416362, LOC107416363, LOC107416369, LOC107416384, LOC107416386, LOC107416524, LOC107416541, LOC107416555,
LOC107416560, LOC107416602, LOC107416636, LOC107416677, LOC107416683, LOC107416685, LOC107416724, LOC107416747, LOC107416848, LOC107416898, LOC107416999, LOC107417135, LOC107417142, LOC107417161, LOC107417308, LOC107417336, LOC107417370, LOC107417376, LOC107417381, LOC107417386, LOC107417509, LOC107417545, LOC107417571, LOC107417613, LOC107417640,
LOC107417655, LOC107417702, LOC107417716, LOC107417800, LOC107417910, LOC107418025, LOC107418049, LOC107418051, LOC107418062, LOC107418100, LOC107418194, LOC107418231, LOC107418232, LOC107418233, LOC107418245, LOC107418258, LOC107418267, LOC107418294, LOC107418321, LOC107418404, LOC107418420, LOC107418490, LOC107418553, LOC107418567, LOC107418571,
LOC107418667, LOC107418672, LOC107418676, LOC107418718, LOC107418782, LOC107418801, LOC107418815, LOC107418864, LOC107418884, LOC107418893, LOC107418904, LOC107418927, LOC107418942, LOC107418955, LOC107418957, LOC107418962, LOC107418978, LOC107418988, LOC107419055, LOC107419065, LOC107419162, LOC107419214, LOC107419216, LOC107419250, LOC107419254,
LOC107419284, LOC107419303, LOC107419333, LOC107419360, LOC107419382, LOC107419396, LOC107419487, LOC107419567, LOC107419569, LOC107419607, LOC107419627, LOC107419636, LOC107419679, LOC107419698, LOC107419713, LOC107419717, LOC107419721, LOC107419731, LOC107419751, LOC107419757, LOC107419779, LOC107419792, LOC107419832, LOC107419844, LOC107419872,
LOC107419883, LOC107419931, LOC107419958, LOC107420054, LOC107420064, LOC107420070, LOC107420091, LOC107420105, LOC107420172, LOC107420202, LOC107420221, LOC107420251, LOC107420263, LOC107420284, LOC107420291, LOC107420322, LOC107420384, LOC107420416, LOC107420441, LOC107420490, LOC107420520, LOC107420522, LOC107420528, LOC107420542, LOC107420548,
LOC107420631, LOC107420691, LOC107420696, LOC107420705, LOC107420740, LOC107420790, LOC107420866, LOC107420867, LOC107420873, LOC107420904, LOC107420920, LOC107420932, LOC107420954, LOC107420957, LOC107420966, LOC107420967, LOC107420976, LOC107421013, LOC107421064, LOC107421079, LOC107421098, LOC107421138, LOC107421153, LOC107421180, LOC107421200,
LOC107421201, LOC107421264, LOC107421273, LOC107421311, LOC107421491, LOC107421525, LOC107421551, LOC107421570, LOC107421655, LOC107421656, LOC107421660, LOC107421668, LOC107421672, LOC107421687, LOC107421688, LOC107421701, LOC107421738, LOC107421758, LOC107421759, LOC107421772, LOC107421806, LOC107421821, LOC107421868, LOC107421876, LOC107421881,
LOC107421882, LOC107421888, LOC107421947, LOC107421961, LOC107421964, LOC107422034, LOC107422035, LOC107422118, LOC107422166, LOC107422209, LOC107422216, LOC107422240, LOC107422255, LOC107422257, LOC107422357, LOC107422379, LOC107422438, LOC107422508, LOC107422626, LOC107422632, LOC107422665, LOC107422668, LOC107422671, LOC107422675, LOC107422676,
LOC107422715, LOC107422747, LOC107422783, LOC107422834, LOC107422900, LOC107422908, LOC107423002, LOC107423009, LOC107423037, LOC107423066, LOC107423068, LOC107423162, LOC107423164, LOC107423181, LOC107423184, LOC107423195, LOC107423255, LOC107423348, LOC107423397, LOC107423416, LOC107423454, LOC107423494, LOC107423495, LOC107423510, LOC107423548,
LOC107423586, LOC107423663, LOC107423710, LOC107423742, LOC107423797, LOC107423840, LOC107423843, LOC107423853, LOC107423875, LOC107423888, LOC107423955, LOC107423977, LOC107423986, LOC107423987, LOC107424069, LOC107424089, LOC107424144, LOC107424171, LOC107424237, LOC107424304, LOC107424314, LOC107424315, LOC107424359, LOC107424360, LOC107424397,
LOC107424416, LOC107424519, LOC107424534, LOC107424588, LOC107424613, LOC107424713, LOC107424718, LOC107424828, LOC107424847, LOC107424925, LOC107424936, LOC107424982, LOC107425011, LOC107425059, LOC107425113, LOC107425128, LOC107425161, LOC107425227, LOC107425265, LOC107425271, LOC107425317, LOC107425320, LOC107425353, LOC107425354, LOC107425358,
LOC107425390, LOC107425504, LOC107425508, LOC107425558, LOC107425580, LOC107425614, LOC107425678, LOC107425693, LOC107425701, LOC107425820, LOC107425865, LOC107425869, LOC107425888, LOC107425906, LOC107425934, LOC107425935, LOC107425939, LOC107425973, LOC107426012, LOC107426024, LOC107426029, LOC107426036, LOC107426037, LOC107426067, LOC107426068,
LOC107426097, LOC107426227, LOC107426285, LOC107426334, LOC107426346, LOC107426419, LOC107426519, LOC107426571, LOC107426574, LOC107426580, LOC107426590, LOC107426597, LOC107426623, LOC107426629, LOC107426680, LOC107426696, LOC107426723, LOC107426741, LOC107426745, LOC107426772, LOC107426776, LOC107426804, LOC107426849, LOC107426855, LOC107426856,
LOC107426871, LOC107426957, LOC107427021, LOC107427026, LOC107427043, LOC107427099, LOC107427156, LOC107427165, LOC107427212, LOC107427363, LOC107427394, LOC107427401, LOC107427520, LOC107427549, LOC107427622, LOC107427631, LOC107427690, LOC107427724, LOC107427786, LOC107427797, LOC107427821, LOC107427824, LOC107427864, LOC107427957, LOC107427991,
LOC107427993, LOC107428019, LOC107428112, LOC107428114, LOC107428122, LOC107428128, LOC107428220, LOC107428222, LOC107428293, LOC107428303, LOC107428307, LOC107428327, LOC107428345, LOC107428346, LOC107428396, LOC107428447, LOC107428453, LOC107428504, LOC107428519, LOC107428567, LOC107428569, LOC107428583, LOC107428584, LOC107428612, LOC107428633,
LOC107428731, LOC107428832, LOC107428858, LOC107428907, LOC107428929, LOC107428960, LOC107428972, LOC107429052, LOC107429094, LOC107429174, LOC107429181, LOC107429196, LOC107429247, LOC107429252, LOC107429370, LOC107429378, LOC107429418, LOC107429428, LOC107429468, LOC107429473, LOC107429477, LOC107429559, LOC107429566, LOC107429603, LOC107429631,
LOC107429638, LOC107429679, LOC107429684, LOC107429695, LOC107429705, LOC107429707, LOC107429725, LOC107429825, LOC107429827, LOC107429834, LOC107429838, LOC107429892, LOC107429936, LOC107430015, LOC107430077, LOC107430079, LOC107430145, LOC107430167, LOC107430176, LOC107430177, LOC107430179, LOC107430184, LOC107430212, LOC107430272, LOC107430278,
LOC107430291, LOC107430295, LOC107430311, LOC107430322, LOC107430354, LOC107430434, LOC107430448, LOC107430449, LOC107430481, LOC107430496, LOC107430535, LOC107430618, LOC107430623, LOC107430695, LOC107430718, LOC107430753, LOC107430802, LOC107430824, LOC107430840, LOC107430851, LOC107430898, LOC107430966, LOC107430970, LOC107430986, LOC107431072,
LOC107431105, LOC107431115, LOC107431121, LOC107431152, LOC107431170, LOC107431218, LOC107431231, LOC107431299, LOC107431353, LOC107431373, LOC107431400, LOC107431401, LOC107431403, LOC107431467, LOC107431490, LOC107431564, LOC107431636, LOC107431691, LOC107431711, LOC107431713, LOC107431714, LOC107431752, LOC107431761, LOC107431780, LOC107431794,
LOC107431797, LOC107431831, LOC107431861, LOC107432006, LOC107432031, LOC107432061, LOC107432070, LOC107432110, LOC107432117, LOC107432141, LOC107432151, LOC107432171, LOC107432217, LOC107432230, LOC107432235, LOC107432259, LOC107432262, LOC107432280, LOC107432301, LOC107432374, LOC107432405, LOC107432414, LOC107432584, LOC107432612, LOC107432715,
LOC107432739, LOC107432749, LOC107432788, LOC107432807, LOC107432825, LOC107432879, LOC107432909, LOC107432914, LOC107432952, LOC107432962, LOC107432976, LOC107433050, LOC107433089, LOC107433136, LOC107433189, LOC107433289, LOC107433316, LOC107433327, LOC107433358, LOC107433369, LOC107433381, LOC107433390, LOC107433459, LOC107433495, LOC107433596,
LOC107433692, LOC107433703, LOC107433721, LOC107433813, LOC107433826, LOC107433847, LOC107433899, LOC107433900, LOC107433946, LOC107434101, LOC107434203, LOC107434246, LOC107434309, LOC107434315, LOC107434324, LOC107434346, LOC107434349, LOC107434361, LOC107434409, LOC107434432, LOC107434438, LOC107434447, LOC107434459, LOC107434472, LOC107434483,
LOC107434487, LOC107434493, LOC107434494, LOC107434503, LOC107434573, LOC107434617, LOC107434687, LOC107434699, LOC107434716, LOC107434808, LOC107434810, LOC107434870, LOC107434882, LOC107435031, LOC107435077, LOC107435089, LOC107435090, LOC107435131, LOC107435140, LOC107435183, LOC107435272, LOC107435283, LOC107435298, LOC107435310, LOC107435316,
LOC107435320, LOC107435336, LOC107435383, LOC107435392, LOC107435456, LOC107435536, LOC107435548, LOC107435626, LOC107435660, LOC107435678, LOC107435701, LOC107435718, LOC107435731, LOC107435827, LOC107435918, LOC107435928, TRNAA-CGC, TRNAE-CUC, TRNAE-UUC, TRNAF-GAA, TRNAI-AAU, TRNAK-UUU, TRNAP-CGG, TRNAQ-CUG, TRNAR-UCU,
TRNAS-GCU, TRNAT-GGU

Product: ethylene-responsive transcription factor ABR1
